MapMan bin: Protein homeostasis > proteolysis > metallopeptidase activities > carboxypeptidase activities > M28-class carboxypeptidase
Species: Cardamine hirsuta
Database: MapMan bin assignment (PLAZA 5.0)
Identifier: 19.4.5.7.3
Parent bin: Protein homeostasis > proteolysis > metallopeptidase activities > carboxypeptidase activities

Genes assigned to this bin (5):
- CARHR059950
- CARHR164640
- CARHR164650
- CARHR193160
- CARHR290280
